Organism: Volucribacter psittacicida. Proteins placed by automatic annotation (unreviewed entries).

Sub-pathway: 5-aminolevulinate from L-glutamyl-tRNA(Glu)
Step 1 of 2: glutamyl-tRNA reductase (EC 1.2.1.70). Genes: hemA (EV694_0447, A0A4R1G5Q8)
  (S)-4-amino-5-oxopentanoate + tRNA(Glu) + NADP(+) = L-glutamyl-tRNA(Glu) + NADPH + H(+) [RHEA:12344]
Step 2 of 2: glutamate-1-semialdehyde 2,1-aminomutase (EC 5.4.3.8). Genes: hemL (EV694_2127, A0A4R1FIQ6)
  (S)-4-amino-5-oxopentanoate = 5-aminolevulinate [RHEA:14265]

Sub-pathway: coproporphyrinogen-III from 5-aminolevulinate
Step 1 of 4: porphobilinogen synthase (EC 4.2.1.24). Genes: EV694_0043 (A0A4R1GB43)
  2 5-aminolevulinate = porphobilinogen + 2 H2O + H(+) [RHEA:24064]
Step 2 of 4: hydroxymethylbilane synthase (EC 2.5.1.61). Genes: hemC (EV694_1278, A0A4R1FYI5)
  4 porphobilinogen + H2O = hydroxymethylbilane + 4 NH4(+) [RHEA:13185]
Step 3 of 4: uroporphyrinogen-III synthase (EC 4.2.1.75). Genes: EV694_1279 (A0A4R1FX41)
  hydroxymethylbilane = uroporphyrinogen III + H2O [RHEA:18965]
Step 4 of 4: uroporphyrinogen decarboxylase (EC 4.1.1.37). Genes: hemE (EV694_1327, A0A4V2PBV8)
  uroporphyrinogen III + 4 H(+) = coproporphyrinogen III + 4 CO2 [RHEA:19865]

Sub-pathway: protoporphyrinogen-IX from coproporphyrinogen-III (AdoMet route)
Step 1 of 1: coproporphyrinogen dehydrogenase (EC 1.3.98.3). Genes: EV694_1452 (A0A4R1FSQ3)
  coproporphyrinogen III + 2 S-adenosyl-L-methionine = protoporphyrinogen IX + 2 5'-deoxyadenosine + 2 L-methionine + 2 CO2 [RHEA:15425]

Sub-pathway: protoporphyrin-IX from protoporphyrinogen-IX
Step 1 of 1: protoporphyrinogen IX dehydrogenase (quinone) (EC 1.3.5.3). Genes: hemG (EV694_2182, A0A4R1FL02)
  protoporphyrinogen IX + 3 a ubiquinone = protoporphyrin IX + 3 a ubiquinol [RHEA:63936]
  protoporphyrinogen IX + 3 a menaquinone = protoporphyrin IX + 3 a menaquinol [RHEA:27409]
  protoporphyrinogen IX + 3 a quinone = protoporphyrin IX + 3 a quinol [RHEA:65032]

Pathway: protoporphyrin-IX biosynthesis (porphyrin-containing compound metabolism) in Volucribacter psittacicida.
